Leukotriene B4 biosynthesis in Rhipidura dahli

Class: Lipid metabolism. Proteins placed by automatic annotation (unreviewed entries).

Member: leukotriene-A4 hydrolase (EC 3.3.2.6). Genes: Lta4h (RHIDAH_R00479, A0A7K9W3S2)
  leukotriene A4 + H2O = leukotriene B4 [RHEA:22324]
